MapMan bin: Cellular respiration > pyruvate oxidation > mitochondrial pyruvate dehydrogenase complex > component E1 heterodimer
Species: Petunia axillaris
Database: MapMan bin assignment (PLAZA 5.0)
Identifier: 2.2.1.1
Parent bin: Cellular respiration > pyruvate oxidation > mitochondrial pyruvate dehydrogenase complex
Child terms with annotated genes: Cellular respiration > pyruvate oxidation > mitochondrial pyruvate dehydrogenase complex > component E1 heterodimer > subunit alpha (1); Cellular respiration > pyruvate oxidation > mitochondrial pyruvate dehydrogenase complex > component E1 heterodimer > subunit beta (3)

Cellular respiration > pyruvate oxidation > mitochondrial pyruvate dehydrogenase complex > component E1 heterodimer > subunit alpha (1):
Peaxi162Scf00828g00116

Cellular respiration > pyruvate oxidation > mitochondrial pyruvate dehydrogenase complex > component E1 heterodimer > subunit beta (3):
Peaxi162Scf00128g01759, Peaxi162Scf00358g01214, Peaxi162Scf01064g00243
